MapMan bin: External stimuli response > symbiont > arbuscule branching
Species: Digitaria exilis
Database: MapMan bin assignment (PLAZA 5.0)
Identifier: 26.10.2
Parent bin: External stimuli response > symbiont
Child terms with annotated genes: External stimuli response > symbiont > arbuscule branching > GRAS transcription factor (RAM1) (2); External stimuli response > symbiont > arbuscule branching > transcription factor (RAD1) (2)

External stimuli response > symbiont > arbuscule branching > GRAS transcription factor (RAM1) (2):
Dexi8A01G0010590 Dexi8B01G0009440

External stimuli response > symbiont > arbuscule branching > transcription factor (RAD1) (2):
Dexi8A01G0010590, Dexi8B01G0009440
